1-deoxy-D-xylulose 5-phosphate biosynthesis in Agrobacterium tomkonis CFBP 6623

Class: Metabolic intermediate biosynthesis. Proteins placed by automatic annotation (unreviewed entries).

Sub-pathway: 1-deoxy-D-xylulose 5-phosphate from D-glyceraldehyde 3-phosphate and pyruvate
Step 1 of 1: 1-deoxy-D-xylulose-5-phosphate synthase (EC 2.2.1.7). Genes: dxs (AGR3A_Cc410008, A0A1S7Q531)
  D-glyceraldehyde 3-phosphate + pyruvate + H(+) = 1-deoxy-D-xylulose 5-phosphate + CO2 [RHEA:12605]
